Organism: Zea mays
Source: MaizeCyc Gramene table (computationally predicted pathway/genome database)
The source copy stores no step order; order and directions below are inferred from shared metabolites.

Steps:
1. L-lysine + 2-oxoglutarate + NADPH + H+ => H2O + NADP+ + L-saccharopine (EC 1.5.1.8)
   enzyme: Saccharopine dehydrogenase (NADP(+), L-lysine-forming), encoded by GBWI-71485, GBWI-68545
   enzyme: Lysine ketoglutarate reductase trans-splicing related 1, encoded by GBWI-75426, GBWI-61473
2. L-saccharopine + H2O + NAD+ <=> L-glutamate + (S)-2-amino-6-oxohexanoate + NADH + H+ (EC 1.5.1.9)
   enzyme: Saccharopine dehydrogenase (NADP(+), L-lysine-forming), encoded by GBWI-71485, GBWI-68545
   enzyme: Saccharopine dehydrogenase, encoded by GBWI-60378
3. (S)-2-amino-6-oxohexanoate <=> 1-piperideine 6-carboxylate + H2O + H+ (EC 1.2.1.31; spontaneous)
   enzyme: L-aminoadipate-semialdehyde dehydrogenase, encoded by GBWI-80440
4. 1-piperideine 6-carboxylate + NAD+ + 2 H2O => L-2-aminoadipate + NADH + H+ (EC 1.2.1)
   enzyme: L-aminoadipate-semialdehyde dehydrogenase, encoded by GBWI-80440

Genes (6): GBWI-71485, GBWI-75426, GBWI-61473, GBWI-68545, GBWI-60378, GBWI-80440

This is the pathway lysine degradation II

Identifier: LYSINE-DEG1-PWY
Synonyms: lysine degradation I
Pathway class: L-lysine Degradation
Linked pathways: glutaryl-CoA -> glutaryl-CoA degradation
Expected taxonomic range: Magnoliophyta; Metazoa
Evidence in the reference record: computational

Summary (from the reference record of this pathway):
Background

L-lysine is an essential amino acid in humans. It is required for protein synthesis, enzyme catalysis, and L-carnitine biosynthesis. The first two steps of this lysine catabolic pathway mirror the terminal steps of lysine biosynthesis in lower eukaryotes. L-lysine is converted to L-saccharopine in the first step, and this pathway is also referred to as the saccharopine pathway. In higher eukaryotes, this mitochondrial pathway is the primary pathway for lysine catabolism in most tissues. L-lysine may also be catabolized via L-pipecolate in an alternate pathway in some tissues [PMID 19932104].

About this Pathway

The first two reactions are catalyzed by bifunctional α-aminoadipic semialdehyde synthase, mitochondrial which possesses both lysine-ketoglutarate reductase and saccharopine dehydrogenase activities [PMID 10775527]. The nitrogen atom of (S)-2-amino-6-oxohexanoate is derived from the ε amino group of L-lysine. In the next step of the pathway, (S)-2-amino-6-oxohexanoate is converted to L-2-aminoadipate by α-aminoadipic semialdehyde dehydrogenase [PMID 16491085]. The enzyme kynurenine/alpha-aminoadipate aminotransferase then transaminates L-2-aminoadipate to 2-oxoadipate [PMID 12126930].

Mitochondrial probable 2-oxoglutarate dehydrogenase E1 component DHKTD1 is one of two known isoforms of the E1 subunit of the 2-ketoglutarate dehydrogenase complex. The 2-ketoglutarate dehydrogenase complex catalyzes the decarboxylation of 2-oxoglutarate to succinyl-CoA within the TCA cycle III (animals) [PMID 11477096]. The probable 2-oxoglutarate dehydrogenase E1 component DHKTD1 may mediate the decarboxylation of 2-oxoadipate to glutaryl-CoA in the last step of this pathway [PMID 23141293].
